Organism: Sus scrofa

Ligands in cell-cell communication lists:
- GPC1: listed by ConnectomeDB2025; inferred from the human pair; PMID 23911103
- GPC3: listed by ConnectomeDB2025; inferred from the human pair; PMID 23911103
- GPC4: listed by ConnectomeDB2025; inferred from the human pair; PMID 23911103
- GPC5: listed by ConnectomeDB2025; inferred from the human pair; PMID 23911103
- GPC6: listed by ConnectomeDB2025; inferred from the human pair; PMID 23911103
- NRXN1: listed by ConnectomeDB2025; inferred from the human pair; PMID 20064387, 23911103, 31995730

Receptor: LRRTM4